Threonine biosynthesis in Paremcibacter congregatus ZYLT

Genome GCF_006385135.1 (Alphaproteobacteria); 2 of 3 orthologous groups present.

- SrkA, Homoserine kinase (COG2334; EC 2.7.1.39): FIV45_RS03585 (WP_099470995.1, 978 aa), FIV45_RS13935 (WP_099475135.1, 321 aa)
- ThrC, Threonine synthase (COG0498; EC 4.2.3.1): FIV45_RS04505 (WP_099471206.1, 465 aa)
Not found in this genome: ThrB (COG0083)
